Lysine degradation in Tepidimonas charontis
Subsystem of Tepidimonas_charontis (FreilichLab/Supplementary_methanogenesis), a genome-scale metabolic model of Tepidimonas charontis. It holds 10 reactions and 7 genes.
The model file names no subsystems; reactions are grouped by the subsystem or pathway that their identifiers have in BiGG, VMH, KEGG or MetaCyc, so a group may be only a fragment of its pathway.

1. rxn06515 (rxn06515_c0), EC 2.1.1.43, 2.1.1.59, 2.1.1.60
   S-Adenosyl-L-methionine + Protein lysine <-> H+ + S-Adenosyl-homocysteine + Protein N6-methyl-L-lysine  (cytosol_0)
   Genes: fig_6666666_941700_peg_977

2. S-Adenosyl-L-methionine:cytochrome-c-L-lysine N6-methyltransferase (rxn06804_c0), EC 2.1.1.43, 2.1.1.59, 2.1.1.60
   S-Adenosyl-L-methionine + Protein N6-methyl-L-lysine <-> H+ + S-Adenosyl-homocysteine + Protein N6,N6-dimethyl-L-lysine  (cytosol_0)
   Genes: fig_6666666_941700_peg_977

3. S-Adenosyl-L-methionine:cytochrome-c-L-lysine N6-methyltransferase (rxn06805_c0), EC 2.1.1.43, 2.1.1.59, 2.1.1.60
   S-Adenosyl-L-methionine + Protein N6,N6-dimethyl-L-lysine <-> Protein N6,N6,N6-trimethyl-L-lysine + S-Adenosyl-homocysteine  (cytosol_0)
   Genes: fig_6666666_941700_peg_977

4. N2 D 1 carboxylethyl L lysine NADP plus oxidoreductase L lysine forming (rxn00314_c0), EC 1.5.1.16
   Lysopine + H2O + NADP <-> H+ + NADPH + Pyruvate + L-Lysine  (cytosol_0)
   Genes: fig_6666666_941700_peg_594

5. lysine racemase (rxn00320_c0), EC 5.1.1.5, 5.1.1.9
   L-Lysine <-> D-Lysine  (cytosol_0)
   Genes: fig_6666666_941700_peg_1587

6. D-2,6-Diaminohexanoic acid 5,6-aminomutase (rxn02045_c0), EC 5.4.3.4
   D-Lysine <-> 2,5-Diaminohexanoate  (cytosol_0)
   Genes: fig_6666666_941700_peg_2690

7. L-Lysine:oxygen 2-oxidoreductase (decarboxylating) (rxn00312_c0), EC 1.13.12.2
   O2 + L-Lysine -> CO2 + H2O + 5-Aminopentanamide  (cytosol_0)
   Genes: fig_6666666_941700_peg_632

8. L lysine carboxy lyase cadaverine forming (rxn00322_c0), EC 4.1.1.18
   H+ + L-Lysine -> CO2 + Cadaverine  (cytosol_0)
   Genes: fig_6666666_941700_peg_2587

9. Butanoyl-CoA:(acceptor) 2,3-oxidoreductase (rxn00868_c0), EC 1.3.1.44, 1.3.8.1
   Crotonyl-CoA + H+ + NADH -> NAD + Butyryl-CoA  (cytosol_0)
   Genes: fig_6666666_941700_peg_1710

10. 6-Amino-2-oxohexanoate cyclation (rxn02916_c0)
   2-Oxo-6-aminocaproate -> H+ + H2O + delta1-Piperideine-2-carboxylate  (cytosol_0)